# Solute transport > carrier-mediated transport > nucleoside transporter (ENT)

Organism: Musa acuminata
Source: MapMan bin assignment (PLAZA 5.0)

Genes assigned to this bin (4):
Ma06_g02320, Ma07_g10150, Ma09_g11740, Ma10_g26770

Identifier: 24.2.16
Parent bin: Solute transport > carrier-mediated transport
